One subsystem of EMBL GEMs Chryseobacterium molle DSM 18016, a genome-scale metabolic model of Chryseobacterium molle DSM 18016: 13 reactions and 14 genes.
The model file names no subsystems; reactions are grouped by the subsystem or pathway that their identifiers have in BiGG, VMH, KEGG or MetaCyc, so a group may be only a fragment of its pathway.

1. Aspartate kinase, EC 2.7.2.4
   L-Aspartate + ATP <=> 4-Phospho-L-aspartate + ADP  (cytosol)
   Genes: WP_072998143.1 or WP_072999139.1

2. Aspartate-semialdehyde dehydrogenase, EC 1.2.1.11
   L-Aspartate 4-semialdehyde + NADP+ + Phosphate <=> 4-Phospho-L-aspartate + H+ + NADPH  (cytosol)
   Genes: WP_072997019.1

3. L-allo-threonine dehydrogenase, EC 1.1.1.381
   L-Allo-threonine + NADP+ <=> L-2-Amino-3-oxobutanoate + H+ + NADPH  (cytosol)
   Genes: WP_072997102.1

4. Homoserine dehydrogenase (NADPH), EC 1.1.1.3
   L-Homoserine + NADP+ <=> L-Aspartate 4-semialdehyde + H+ + NADPH  (cytosol)
   Genes: WP_072999139.1

5. Dihydrodipicolinate synthase
   L-Aspartate 4-semialdehyde + Pyruvate => 2,3-Dihydrodipicolinate + H+ + 2 H2O  (cytosol)
   Genes: WP_072996776.1 or WP_073000587.1

6. Dihydrodipicolinate reductase (NADPH), EC 1.3.1.26
   2,3-Dihydrodipicolinate + H+ + NADPH => NADP+ + 2,3,4,5-Tetrahydrodipicolinate  (cytosol)
   Genes: WP_072996623.1 or WP_072999380.1

7. Tetrahydrodipicolinate succinylase, EC 2.3.1.117
   H2O + Succinyl-CoA + 2,3,4,5-Tetrahydrodipicolinate => CoA + N-Succinyl-2-L-amino-6-oxoheptanedioate  (cytosol)
   Genes: WP_072996205.1 or WP_072997416.1

8. Succinyldiaminopimelate transaminase, EC 2.6.1.17
   2-Oxoglutarate + N-Succinyl-LL-2,6-diaminoheptanedioate <=> L-Glutamate + N-Succinyl-2-L-amino-6-oxoheptanedioate  (cytosol)

9. Homoserine kinase, EC 2.7.1.39
   ATP + L-Homoserine => ADP + H+ + O-Phospho-L-homoserine  (cytosol)
   Genes: WP_072999137.1

10. Threonine synthase, EC 4.2.3.1
   H2O + O-Phospho-L-homoserine => Phosphate + L-Threonine  (cytosol)
   Genes: WP_072999135.1

11. Succinyl-diaminopimelate desuccinylase, EC 3.5.1.18
   H2O + N-Succinyl-LL-2,6-diaminoheptanedioate => LL-2,6-Diaminoheptanedioate + Succinate  (cytosol)

12. Diaminopimelate epimerase, EC 5.1.1.7
   LL-2,6-Diaminoheptanedioate <=> Meso-2,6-Diaminoheptanedioate  (cytosol)
   Genes: WP_072997788.1

13. Diaminopimelate decarboxylase, EC 4.1.1.20
   Meso-2,6-Diaminoheptanedioate + H+ => CO2 + L-Lysine  (cytosol)
   Genes: WP_072997064.1

Genes: WP_072997019.1, WP_072998143.1, WP_072999139.1, WP_072997102.1, WP_072997064.1, WP_072997788.1, WP_072996623.1, WP_072999380.1, WP_072996776.1, WP_073000587.1, WP_072999137.1, WP_072996205.1, WP_072997416.1, WP_072999135.1

Subsystem: Threonine and Lysine Metabolism